L-histidine biosynthesis in Pseudobutyrivibrio ruminis

Class: Amino-acid biosynthesis. Proteins placed by automatic annotation (unreviewed entries).

Sub-pathway: L-histidine from 5-phospho-alpha-D-ribose 1-diphosphate
Step 1 of 9: ATP phosphoribosyltransferase (EC 2.4.2.17). Genes: hisG (SAMN02910377_00440, A0A1H7FPL6), hisG (CSX00_01000, A0A2G3EE87)
  1-(5-phospho-beta-D-ribosyl)-ATP + diphosphate = 5-phospho-alpha-D-ribose 1-diphosphate + ATP [RHEA:18473]
Step 3 of 9: phosphoribosyl-AMP cyclohydrolase (EC 3.5.4.19); phosphoribosyl-ATP diphosphatase (EC 3.6.1.31). Genes: hisI (SAMN02910377_00437, A0A1H7FQA0), hisI (CSX00_00985, A0A2G3EDY7)
  1-(5-phospho-beta-D-ribosyl)-5'-AMP + H2O = 1-(5-phospho-beta-D-ribosyl)-5-[(5-phospho-beta-D-ribosylamino)methylideneamino]imidazole-4-carboxamide [RHEA:20049]
  1-(5-phospho-beta-D-ribosyl)-ATP + H2O = 1-(5-phospho-beta-D-ribosyl)-5'-AMP + diphosphate + H(+) [RHEA:22828]
Step 5 of 9: imidazole glycerol-phosphate synthase (EC 4.3.2.10). Genes: hisF (SAMN02910377_00523, A0A1H7G122), SAMN02910377_00887 (A0A1H7H375), hisF (CSX00_00405, A0A2G3DVR6), CSX00_04290 (A0A2G3ECQ6)
  5-[(5-phospho-1-deoxy-D-ribulos-1-ylimino)methylamino]-1-(5-phospho-beta-D-ribosyl)imidazole-4-carboxamide + L-glutamine = D-erythro-1-(imidazol-4-yl)glycerol 3-phosphate + 5-amino-1-(5-phospho-beta-D-ribosyl)imidazole-4-carboxamide + L-glutamate + H(+) [RHEA:24793]
Step 5 of 9: imidazole glycerol-phosphate synthase (EC 4.3.2.10); glutaminase (EC 3.5.1.2). Genes: hisH (SAMN02910377_00524, A0A1H7G156), hisH (SAMN02910377_00886, A0A1H7H1T2), hisH (CSX00_04285, A0A2G3EC95), hisH (CSX00_00400, A0A2G3EDP4)
  5-[(5-phospho-1-deoxy-D-ribulos-1-ylimino)methylamino]-1-(5-phospho-beta-D-ribosyl)imidazole-4-carboxamide + L-glutamine = D-erythro-1-(imidazol-4-yl)glycerol 3-phosphate + 5-amino-1-(5-phospho-beta-D-ribosyl)imidazole-4-carboxamide + L-glutamate + H(+) [RHEA:24793]
  L-glutamine + H2O = L-glutamate + NH4(+) [RHEA:15889]
Step 6 of 9: imidazoleglycerol-phosphate dehydratase (EC 4.2.1.19). Genes: hisB (SAMN02910377_00438, A0A1H7FPG9), hisB (CSX00_00990, A0A2G3EEF3)
  D-erythro-1-(imidazol-4-yl)glycerol 3-phosphate = 3-(imidazol-4-yl)-2-oxopropyl phosphate + H2O [RHEA:11040]
Step 7 of 9: histidinol-phosphate transaminase (EC 2.6.1.9). Genes: hisC (SAMN02910377_02493, A0A1H7LZD3), hisC (CSX00_12745, A0A2G3E7M5)
  L-histidinol phosphate + 2-oxoglutarate = 3-(imidazol-4-yl)-2-oxopropyl phosphate + L-glutamate [RHEA:23744]
Step 8 of 9: histidinol-phosphatase (EC 3.1.3.15). Genes: SAMN02910377_01480 (A0A1H7IWY5), SAMN02910377_01825 (A0A1H7JYZ2), CSX00_13240 (A0A2G3E6W1), CSX00_10865 (A0A2G3E887), CSX00_05400 (A0A2G3EB59)
  L-histidinol phosphate + H2O = L-histidinol + phosphate [RHEA:14465]
Step 9 of 9: histidinol dehydrogenase (EC 1.1.1.23). Genes: hisD (SAMN02910377_00439, A0A1H7FU62), hisD (CSX00_00995, A0A2G3EDW7)
  L-histidinol + 2 NAD(+) + H2O = L-histidine + 2 NADH + 3 H(+) [RHEA:20641]

Not placed at a step:
Other members. Genes: hisZ (SAMN02910377_00441, A0A1H7FPQ9), hisZ (CSX00_01005, A0A2G3EDX8)
